MapMan bin: Chromatin organisation > post-translational histone modification > histone deacetylation > HD1 histone deacetylase family > class-I histone deacetylase activities > HDA9-PWR deacetylation complex > component PWR
Species: Populus trichocarpa
Database: MapMan bin assignment (PLAZA 5.0)
Identifier: 12.3.2.1.1.1.2
Parent bin: Chromatin organisation > post-translational histone modification > histone deacetylation > HD1 histone deacetylase family > class-I histone deacetylase activities > HDA9-PWR deacetylation complex

Genes assigned to this bin (2):
- LOC7468404 (uncharacterized LOC7468404)
- LOC7479891 (uncharacterized LOC7479891)
